Pathway: RNA polymerase - Alkalilimnicola ehrlichii
KEGG pathway aeh03020
Organism: Alkalilimnicola ehrlichii (Prokaryotes > Bacteria > other Gammaproteobacteria > Alkalilimnicola)
Derived from the reference map by orthology, which does not show that the pathway is active here.
Class: Genetic Information Processing > Transcription

[Genes]
Mlg_0451: DNA-directed RNA polymerase subunit beta [K03043; EC 2.7.7.6]
Mlg_0452: DNA-directed RNA polymerase subunit beta' [K03046; EC 2.7.7.6]
Mlg_0483: DNA-directed RNA polymerase subunit alpha [K03040; EC 2.7.7.6]
Mlg_2443: DNA-directed RNA polymerase subunit omega [K03060; EC 2.7.7.6]
